L-isoleucine biosynthesis in Iocasia frigidifontis

Class: Amino-acid biosynthesis. Proteins placed by automatic annotation (unreviewed entries).

Sub-pathway: 2-oxobutanoate from pyruvate
Step 1 of 3: (R)-citramalate synthase (EC 2.3.3.21). Genes: GM661_16225 (A0A8A7KNH1)
  pyruvate + acetyl-CoA + H2O = (3R)-citramalate + CoA + H(+) [RHEA:19045]

Sub-pathway: L-isoleucine from 2-oxobutanoate
Step 1 of 4: acetolactate synthase (EC 2.2.1.6). Genes: ilvB (GM661_01195, A0A8A7KEN5), ilvN (GM661_16255, A0A8A7KHY5), ilvB (GM661_16260, A0A8A7KIJ0)
  2 pyruvate + H(+) = (2S)-2-acetolactate + CO2 [RHEA:25249]
Step 2 of 4: ketol-acid reductoisomerase (NADP(+)) (EC 1.1.1.86); ketol-acid reductoisomerase [NAD(P)(+)] (EC 1.1.1.383). Genes: ilvC (GM661_16250, A0A8A7KKM3)
  (2R)-2,3-dihydroxy-3-methylbutanoate + NADP(+) = (2S)-2-acetolactate + NADPH + H(+) [RHEA:22068]
  (2R,3R)-2,3-dihydroxy-3-methylpentanoate + NADP(+) = (S)-2-ethyl-2-hydroxy-3-oxobutanoate + NADPH + H(+) [RHEA:13493]
Step 3 of 4: dihydroxy-acid dehydratase (EC 4.2.1.9). Genes: ilvD (GM661_04860, A0A8A7K6F6)
  (2R,3R)-2,3-dihydroxy-3-methylpentanoate = (S)-3-methyl-2-oxopentanoate + H2O [RHEA:27694]
  (2R)-2,3-dihydroxy-3-methylbutanoate = 3-methyl-2-oxobutanoate + H2O [RHEA:24809]
Step 4 of 4: branched-chain-amino-acid transaminase (EC 2.6.1.42). Genes: GM661_11040 (A0A8A7KJG5)
  L-leucine + 2-oxoglutarate = 4-methyl-2-oxopentanoate + L-glutamate [RHEA:18321]
  L-valine + 2-oxoglutarate = 3-methyl-2-oxobutanoate + L-glutamate [RHEA:24813]
  L-isoleucine + 2-oxoglutarate = (S)-3-methyl-2-oxopentanoate + L-glutamate [RHEA:24801]
